L-asparagine biosynthesis in Streptococcus phocae

Class: Amino-acid biosynthesis. Proteins placed by automatic annotation (unreviewed entries).

Sub-pathway: L-asparagine from L-aspartate (ammonia route)
Step 1 of 1: aspartate--ammonia ligase (EC 6.3.1.1). Genes: asnA (AKK44_04215, A0A0P6S7W0)
  L-aspartate + NH4(+) + ATP = L-asparagine + AMP + diphosphate + H(+) [RHEA:11372]
